A KEGG organism pathway
Organism: Candidatus Nitrosopelagicus brevis (Prokaryotes > Archaea > Nitrososphaerota > Nitrosopelagicus)
Genes are placed on KEGG's reference pathway by orthology. The organism may not use every step.

Genes:
  T478_1377: rhodanese-like protein [K01011; EC 2.8.1.1, 2.8.1.2]
  T478_0557: rhodanese-like protein [K01011; EC 2.8.1.1, 2.8.1.2]
  T478_0552: putative sulfurtransferase TusA [K04085; EC 2.8.1.-]
  T478_1298: ThiF family protein [K21029; EC 2.7.7.80]
  T478_0503: JAB1/Mov34/MPN/PAD-1 ubiquitin protease [K21140; EC 3.13.1.6]

The pathway described above: Sulfur relay system - Candidatus Nitrosopelagicus brevis
KEGG pathway nbv04122
Class: Genetic Information Processing > Folding, sorting and degradation

Ubiquitin and ubiquitin-like proteins (Ubls) are signalling messengers that control many cellular functions, such as cell proliferation, apoptosis, and DNA repair. It is suggested that Ub-protein modification evolved from prokaryotic sulfurtransfer systems. Molybdenum cofactor (Moco) and thiamin are sulfur-containing cofactors whose biosynthesis includes a key sulfur transfer step that uses unique sulfur carrier proteins, MoaD and ThiS. Ubiquitin, MoaD, and ThiS are all structurally related proteins whose C-termini are activated through adenylation by homologous E1-like enzymes. s2T biosynthesis may share similar chemistry with Moco and thiamin synthesis. In Saccharomyces cerevisiae, Urm1 and Uba4 function as part of a ubl protein conjugation system, though they have sequence homology to bacterial sulfur-transfer enzymes and the ability to function in sulfur transfer.
